Lyases: phosphorus-oxygen lyases (EC 4.6) in the metabolic network bigg_iPC815 of Yersinia pestis

- 2-C-methyl-D-erythritol 2,4-cyclodiphosphate synthase (MECDPS): 4-CDP-2-C-methyl-D-erythritol 2-phosphate => CMP + 2-C-methyl-D-erythritol 2,4-cyclic diphosphate [cytoplasm]. Genes: YPO3360. EC 4.6.1.12
- Adenylate cyclase (ADNCYC): ATP => diphosphate + 3',5'-cyclic AMP [cytoplasm]. Genes: YPO3848. EC 4.6.1.1
